Organism: Micromonospora radicis. Proteins placed by automatic annotation (unreviewed entries).

Sub-pathway: IMP from hypoxanthine
Step 1 of 1: hypoxanthine phosphoribosyltransferase (EC 2.4.2.8). Genes: hpt (D2L64_25490, A0A418MN65)
  GMP + diphosphate = guanine + 5-phospho-alpha-D-ribose 1-diphosphate [RHEA:25424]
  IMP + diphosphate = hypoxanthine + 5-phospho-alpha-D-ribose 1-diphosphate [RHEA:17973]

Pathway: IMP biosynthesis via salvage pathway (purine metabolism) in Micromonospora radicis.
